Pathway: Biosynthesis of various plant secondary metabolites - Luteimonas granuli
KEGG pathway lug00999
Organism: Luteimonas granuli (Prokaryotes > Bacteria > other Gammaproteobacteria > Luteimonas)
Derived from the reference map by orthology, which does not show that the pathway is active here.
Class: Metabolism > Biosynthesis of other secondary metabolites

## Reactions
- L-Methionine => S-Adenosyl-L-methionine. Orthophosphate + Diphosphate + S-Adenosyl-L-methionine <=> ATP + L-Methionine + H2O (R00177, EC 2.5.1.6). Catalysed by S-adenosylmethionine synthetase: FPZ22_04745.
- cis-beta-D-Glucosyl-2-hydroxycinnamate => cis-2-Hydroxycinnamate. cis-beta-D-Glucosyl-2-hydroxycinnamate + H2O <=> cis-2-Hydroxycinnamate + D-Glucose (R04998, EC 3.2.1.21). Catalysed by beta-glucosidase: FPZ22_13135.
- 3-Dehydroshikimate => 3,5-Dehydroshikimate. 3-Dehydroshikimate + NADP+ <=> 3,5-Dehydroshikimate + NADPH + H+ (R12885, EC 1.1.1.25). Catalysed by shikimate dehydrogenase: aroE (FPZ22_08035).

## Compounds on the reference map, across all species
S-Adenosyl-L-methionine; Acetyl-CoA; Oxaloacetate; L-Aspartate; L-Methionine; Phosphoenolpyruvate; L-Tryptophan; L-Phenylalanine; L-Tyrosine; Malonyl-CoA; Anthranilate; Agmatine; p-Coumaroyl-CoA; Chorismate; Prephenate; Caffeoyl-CoA; Geranylgeranyl diphosphate; Feruloyl-CoA; trans-Cinnamate; trans,trans-Farnesyl diphosphate; Indole; Shikimate; Coniferyl alcohol; Squalene; Bergaptol; Xanthotoxol; (S)-2,3-Epoxysqualene; 1-O-Galloyl-beta-D-glucose; 3-(2-Hydroxyphenyl)propanoate; Gallate; Scopolin; Bergapten; Scopoletin; trans-2-Hydroxycinnamate; Xanthotoxin; Isopimpinellin; Dihydrocoumarin; 3-Dehydroshikimate; 5-Hydroxyxanthotoxin; Indoleglycerol phosphate; p-Coumaroylagmatine; Pentagalloylglucose; DIMBOA-glucoside; trans-beta-D-Glucosyl-2-hydroxycinnamate; Nicotianamine; (+)-Pinoresinol; cis-2-Hydroxycinnamate; cis-beta-D-Glucosyl-2-hydroxycinnamate; Coumarin; Zeaxanthin; Dronabinol; Cannabidiol; Gramine; Hordatine A; Hordatine B; Crocetin; Crocin; beta-Amyrin; Echinocystic acid; Ginsenoside Rg1; Quillaic acid; Angelicin; Esculetin; Fraxetin; Marmesin; Psoralen; Scoparone; Umbelliferone; Deoxypodophyllotoxin; Dihydroanhydropodorhizol; Lariciresinol; Matairesinol; Cannabidiolic acid; Podophyllotoxin; 3-Hydroxyindolin-2-one; Indolin-2-one; 2'-Deoxymugineic acid; 3''-Deamino-3''-oxonicotianamine; Mugineic acid; 3-Epihydroxymugineic acid; 3-Epihydroxy-2'-deoxymugineic acid; HBOA; DIBOA; DIBOA-glucoside; Picrocrocin; Safranal; Oleanolic acid; trans-Crocetin (beta-D-glucosyl) (beta-D-gentibiosyl) ester; TRIBOA-glucoside; Isoscopoletin; Osthenol; Demethylsuberosin; Secoisolariciresinol; Feruloylagmatine; (+)-Columbianetin; Crocetin dialdehyde; (3S)-3-Hydroxycyclocitral; Dammarenediol-II; beta-D-Glucosyl crocetin; Bis(beta-D-glucosyl) crocetin; beta-D-Gentiobiosyl crocetin; Cannabigerolate; 3,5,7-Trioxododecanoyl-CoA; 2,4-Dihydroxy-6-pentylbenzoate; (-)-Lariciresinol; (-)-Pinoresinol; (+)-Secoisolariciresinol; Ginsenoside Rb1; Protopanaxadiol; Protopanaxatriol; Ginsenoside Rd; Ginsenoside Rg3; Ginsenoside F2; Ginsenoside F1; beta-Citraurin; Bursehernin; (-)-5'-Demethylyatein; Pluviatolide; 6-Hydroxyferuloyl-CoA; 3-(Aminomethyl)indole; (1H-Indol-3-yl)-N-methylmethanamine; Delta9-Tetrahydrocannabinolate; Sideretin; 2,4-Dihydroxycinnamoyl-CoA; Ginsenoside C-K; (20S)-Ginsenoside Rh2; Ginsenoside Rh1; Bergamottin; Epoxybergamottin; 6',7'-Dihydroxybergamottin; 3,5-Dehydroshikimate; 5,8-Dihydroxypsoralen; 8-Hydroxybergapten; 6,7,8-Trihydroxycoumarin; Quillaic acid 3-O-beta-D-glucuronide; Quillaic acid 3-O-beta-D-galactosyl-1,2-beta-D-glucuronide; Quillaic acid 3-O-beta-D-xylosyl-1,3-(beta-D-galactosyl-1,2)-beta-D-glucuronide; Quillaic acid 3-O-alpha-L-rhamnosyl-1,3-(beta-D-galactosyl-1,2)-beta-D-glucuronide; Quillaic acid 3-O-beta-D-xylosyl-1,3-(beta-D-galactosyl-1,2)-beta-D-glucuronide-28-O-beta-D-fucoside; Quillaic acid 3-O-alpha-L-rhamnosyl-1,3-(beta-D-galactosyl-1,2)-beta-D-glucuronide-28-O-beta-D-fucoside; Quillaic acid 3-O-beta-D-xylosyl-1,3-(beta-D-galactosyl-1,2)-beta-D-glucuronide-28-O-alpha-L-rhamnosyl-1,2-beta-D-fucoside; Quillaic acid 3-O-alpha-L-rhamnosyl-1,3-(beta-D-galactosyl-1,2)-beta-D-glucuronide-28-O-alpha-L-rhamnosyl-1,2-beta-D-fucoside; Quillaic acid 3-O-beta-D-xylosyl-1,3-(beta-D-galactosyl-1,2)-beta-D-glucuronide-28-O-beta-D-xylosyl-1,4-alpha-L-rhamnosyl-1,2-beta-D-fucoside; Quillaic acid 3-O-alpha-L-rhamnosyl-1,3-(beta-D-galactosyl-1,2)-beta-D-glucuronide-28-O-beta-D-xylosyl-1,4-alpha-L-rhamnosyl-1,2-beta-D-fucoside; Quillaic acid 3-O-beta-D-xylosyl-1,3-(beta-D-galactosyl-1,2)-beta-D-glucuronide-28-O-beta-D-xylosyl-1,3-beta-D-xylosyl-1,4-alpha-L-rhamnosyl-1,2-beta-D-fucoside; Quillaic acid 3-O-alpha-L-rhamnosyl-1,3-(beta-D-galactosyl-1,2)-beta-D-glucuronide-28-O-beta-D-xylosyl-1,3-beta-D-xylosyl-1,4-alpha-L-rhamnosyl-1,2-beta-D-fucoside; Quillaic acid 3-O-beta-D-xylosyl-1,3-(beta-D-galactosyl-1,2)-beta-D-glucuronide-28-O-beta-D-apiosyl-1,3-beta-D-xylosyl-1,4-alpha-L-rhamnosyl-1,2-beta-D-fucoside; Quillaic acid 3-O-alpha-L-rhamnosyl-1,3-(beta-D-galactosyl-1,2)-beta-D-glucuronide-28-O-beta-D-apiosyl-1,3-beta-D-xylosyl-1,4-alpha-L-rhamnosyl-1,2-beta-D-fucoside; Quillaic acid 3-O-beta-D-xylosyl-1,3-(beta-D-galactosyl-1,2)-beta-D-glucuronide 28-O-beta-D-apiosyl-1,3-beta-D-xylosyl-1,4-(beta-D-glucosyl-1,3)-alpha-L-rhamnosyl-1,2-(alpha-L-rhamnosyl-1,3)-4-O-acetyl-beta-D-fucoside

## Related pathways
- Glycolysis / Gluconeogenesis; Citrate cycle (TCA cycle); Cysteine and methionine metabolism; Phenylalanine, tyrosine and tryptophan biosynthesis; Terpenoid backbone biosynthesis
